# RNA processing > organelle machinery > RNA modification > tRNA maturation > GTPase (TrmE)

Organism: Arabidopsis thaliana
Source: MapMan bin assignment (MapMan store resource 532)

Genes assigned to this bin (1):
- AT1G78010 (tRNA modification GTPase)

Identifier: 16.6.2.1.2
Parent bin: RNA processing > organelle machinery > RNA modification > tRNA maturation
